Pavir.7NG083600 targets (part 2 of 2)
Panicum virgatum, PlantRegMap

Genes with the motif in their promoter, continued:
Pavir.6KG157000, Pavir.9KG465500, Pavir.6NG080200, Pavir.1KG012400, Pavir.2NG447100, Pavir.5KG659700, Pavir.2NG448100, Pavir.5NG186600, Pavir.5KG338300, Pavir.7KG189600, Pavir.1NG173000, Pavir.2KG065500, Pavir.3KG199900, Pavir.2KG396200, Pavir.8NG347300, Pavir.5NG192700, Pavir.8NG328700, Pavir.5NG379600, Pavir.3KG402300, Pavir.5KG557100, Pavir.5KG033900, Pavir.3KG522500, Pavir.2NG407000, Pavir.3KG567200, Pavir.1KG279400,
Pavir.J035400, Pavir.1KG249600, Pavir.1KG325700, Pavir.J773700, Pavir.1NG300300, Pavir.2NG040300, Pavir.2KG505200, Pavir.3KG571000, Pavir.2KG306000, Pavir.2NG130800, Pavir.9NG569700, Pavir.2NG076900, Pavir.3KG091300, Pavir.8NG113500, Pavir.3KG241000, Pavir.5KG500900, Pavir.8NG169200, Pavir.7KG143600, Pavir.9NG059100, Pavir.2KG046600, Pavir.4KG358400, Pavir.5NG616800, Pavir.1NG553300, Pavir.7KG286900, Pavir.2NG290200,
Pavir.9KG009700, Pavir.1NG473400, Pavir.1NG295600, Pavir.6NG364600, Pavir.4NG072100, Pavir.9NG557300, Pavir.5KG351100, Pavir.5KG144000, Pavir.5KG185000, Pavir.5KG699400, Pavir.5NG050400, Pavir.7NG440300, Pavir.9KG365600, Pavir.1NG096300, Pavir.5KG389300, Pavir.9NG532200, Pavir.8KG165300, Pavir.1NG544900, Pavir.4NG163900, Pavir.3KG179800, Pavir.2NG216200, Pavir.5NG167400, Pavir.5KG340100, Pavir.3KG462600, Pavir.6KG364100,
Pavir.8KG365500, Pavir.7KG099600, Pavir.5NG297600, Pavir.4NG335700, Pavir.4NG274700, Pavir.3KG315300, Pavir.6KG165300, Pavir.9KG147700, Pavir.9NG146100, Pavir.J253400, Pavir.1NG430100, Pavir.5NG029100, Pavir.8KG092500, Pavir.2NG202100, Pavir.6NG263300, Pavir.6NG327700, Pavir.2NG305900, Pavir.5KG207700, Pavir.9KG324800, Pavir.5NG517400, Pavir.5NG330800, Pavir.5KG278700, Pavir.4NG112500, Pavir.2KG111100, Pavir.2NG410200,
Pavir.6KG042100, Pavir.4KG080500, Pavir.7NG202900, Pavir.9KG104900, Pavir.2KG010900, Pavir.1KG251000, Pavir.6NG147300, Pavir.5KG037700, Pavir.2NG263300, Pavir.1NG023200, Pavir.8NG232000, Pavir.3NG214100, Pavir.1KG419400, Pavir.5KG108900, Pavir.6NG169000, Pavir.1KG278400, Pavir.3KG287100, Pavir.2NG118900, Pavir.J031900, Pavir.2KG070400, Pavir.2KG478000, Pavir.2NG144400, Pavir.9NG020300, Pavir.8KG093800, Pavir.9NG799600,
Pavir.7KG135300, Pavir.3KG557500, Pavir.9NG056700, Pavir.6KG113100, Pavir.J661500, Pavir.1NG430300, Pavir.5KG177000, Pavir.5NG330900, Pavir.2KG289500, Pavir.7NG303900, Pavir.9NG647000, Pavir.6KG400700, Pavir.3KG088900, Pavir.5KG376900, Pavir.J446700, Pavir.3KG414200, Pavir.7KG205600, Pavir.3KG437000, Pavir.2KG183400, Pavir.4KG357700, Pavir.2NG070100, Pavir.6KG089300, Pavir.6NG265200, Pavir.4NG250400, Pavir.4NG324200,
Pavir.7KG389000, Pavir.5KG267800, Pavir.5NG460100, Pavir.9KG186000, Pavir.9NG773500, Pavir.2NG526000, Pavir.J249600, Pavir.5KG185600, Pavir.5KG301200, Pavir.8KG087300, Pavir.4KG300000, Pavir.7KG141600, Pavir.5KG226300, Pavir.1NG557300, Pavir.3KG451200, Pavir.2NG421200, Pavir.1NG036300, Pavir.8KG091400, Pavir.5NG185100, Pavir.1NG457200, Pavir.5KG189900, Pavir.9KG338500, Pavir.J458700, Pavir.1NG295700, Pavir.8KG221000,
Pavir.2NG455600, Pavir.5KG464700, Pavir.7NG357400, Pavir.2KG539900, Pavir.2KG361800, Pavir.J474800, Pavir.6KG399900, Pavir.2NG496700, Pavir.J493600, Pavir.1KG445700, Pavir.8NG218400, Pavir.6KG202400, Pavir.9NG459800, Pavir.8KG085000, Pavir.J524000, Pavir.3KG023000, Pavir.8NG205000, Pavir.2NG526900, Pavir.1NG330700, Pavir.J746400, Pavir.9KG269800, Pavir.9KG151800, Pavir.3KG462700, Pavir.2NG617400, Pavir.6NG017400,
Pavir.2KG093200, Pavir.8NG292300, Pavir.9NG541600, Pavir.7NG404600, Pavir.6NG251200, Pavir.5KG399900, Pavir.8KG021500, Pavir.5NG456800, Pavir.J384300, Pavir.5NG136900, Pavir.9NG535200, Pavir.5KG736700, Pavir.5NG515300, Pavir.9NG771200, Pavir.J413400, Pavir.4NG289900, Pavir.3KG201200, Pavir.5NG092100, Pavir.J409600, Pavir.1KG423900, Pavir.2NG226700, Pavir.2KG247800, Pavir.9NG260100, Pavir.7NG386700, Pavir.2NG352300,
Pavir.1KG020100, Pavir.J125300, Pavir.5NG550700, Pavir.5KG766400, Pavir.1KG381700, Pavir.4NG125800, Pavir.8KG347000, Pavir.9NG068800, Pavir.5KG104400, Pavir.3NG269000, Pavir.8KG334600, Pavir.8NG350700, Pavir.4NG039800, Pavir.3KG248000, Pavir.2NG186900, Pavir.J563200, Pavir.8KG358600, Pavir.3KG042700, Pavir.1KG504200, Pavir.1KG381500, Pavir.6KG069500, Pavir.4KG106400, Pavir.9KG626900, Pavir.5NG335500, Pavir.4KG199800,
Pavir.1KG377800, Pavir.4NG230400, Pavir.J683800, Pavir.2KG590100, Pavir.3NG302700, Pavir.1NG361700, Pavir.2NG006500, Pavir.2NG263100, Pavir.2KG127500, Pavir.2KG470100, Pavir.6KG184900, Pavir.2NG487400, Pavir.3KG058700, Pavir.3KG103300, Pavir.2KG295500, Pavir.8NG168100, Pavir.4KG257200, Pavir.7KG385000, Pavir.4NG016800, Pavir.1NG498300, Pavir.9KG050500, Pavir.5KG484100, Pavir.J092400, Pavir.2NG443400, Pavir.7KG195500,
Pavir.3KG213600, Pavir.8KG363600, Pavir.9NG037400, Pavir.4NG155700, Pavir.2KG392300, Pavir.1KG096100, Pavir.8KG376300, Pavir.8NG138900, Pavir.9KG573300, Pavir.1NG066800, Pavir.6KG389200, Pavir.6KG084300, Pavir.5KG233900, Pavir.7KG365000, Pavir.2NG380900, Pavir.9NG082800, Pavir.3NG249500, Pavir.3KG113300, Pavir.3NG063300, Pavir.5NG195300, Pavir.6KG368800, Pavir.9KG564300, Pavir.8NG112400, Pavir.1KG348100, Pavir.6NG321400,
Pavir.5NG450300, Pavir.8NG241600, Pavir.9KG232000, Pavir.5KG300600, Pavir.4NG082500, Pavir.3NG142800, Pavir.6KG114100, Pavir.J075700, Pavir.3KG370800, Pavir.7KG117800, Pavir.4NG095700, Pavir.3KG169900, Pavir.5KG238300, Pavir.3KG382100, Pavir.9KG359700, Pavir.2NG393400, Pavir.1KG262000, Pavir.4KG262700, Pavir.3NG080500, Pavir.9NG431500, Pavir.9NG653700, Pavir.2KG016000, Pavir.8NG172800, Pavir.5NG148700, Pavir.6NG065200,
Pavir.1KG402000, Pavir.1KG059900, Pavir.6KG250400, Pavir.9NG092800, Pavir.5KG071700, Pavir.6NG267700, Pavir.2NG131000, Pavir.2NG053800, Pavir.7NG370100, Pavir.9NG790700, Pavir.6NG352300, Pavir.8KG398800, Pavir.2KG024200, Pavir.J569800, Pavir.J307300, Pavir.2NG192800, Pavir.9NG537400, Pavir.5NG453000, Pavir.9NG078400, Pavir.4NG164300, Pavir.1KG174600, Pavir.5KG595700, Pavir.7KG262600, Pavir.1KG254400, Pavir.4NG180600,
Pavir.3NG080300, Pavir.5NG222100, Pavir.5KG779000, Pavir.1NG352300, Pavir.7KG250600, Pavir.5KG358600, Pavir.3KG215200, Pavir.8KG250200, Pavir.J257600, Pavir.9NG814000, Pavir.9NG392100, Pavir.9NG004200, Pavir.3NG180300, Pavir.6NG349100, Pavir.7KG239700, Pavir.3NG270400, Pavir.8KG285700, Pavir.2NG077000, Pavir.5NG447200, Pavir.5KG772100, Pavir.5KG097100, Pavir.3KG321900, Pavir.2KG061100, Pavir.4KG297400, Pavir.1KG059100,
Pavir.2NG554900, Pavir.2KG543500, Pavir.5KG210500, Pavir.6NG046100, Pavir.6KG290200, Pavir.5KG276800, Pavir.3KG164700, Pavir.8KG270800, Pavir.9KG236200, Pavir.6NG173900, Pavir.2NG499100, Pavir.7KG113100, Pavir.5KG468500, Pavir.8NG095100, Pavir.9KG550800, Pavir.4NG303500, Pavir.4NG090300, Pavir.9NG189000, Pavir.5NG006600, Pavir.9KG397700, Pavir.4NG059500, Pavir.1KG420000, Pavir.7NG018200, Pavir.8KG365000, Pavir.3NG203100,
Pavir.4NG025900, Pavir.9NG599100, Pavir.6NG352400, Pavir.9KG059800, Pavir.5KG442800, Pavir.4KG095500, Pavir.3KG433400, Pavir.6NG193100, Pavir.5NG276200, Pavir.6KG147000, Pavir.4NG345400, Pavir.9NG298000, Pavir.7KG331900, Pavir.2NG178900, Pavir.5KG235100, Pavir.8NG307200, Pavir.2NG241100, Pavir.8KG351000, Pavir.7KG216100, Pavir.9KG625700, Pavir.1NG066700, Pavir.1KG512100, Pavir.3NG201300, Pavir.9KG383100, Pavir.2KG114700,
Pavir.7NG382200, Pavir.1NG245200, Pavir.5KG195500, Pavir.5NG065500, Pavir.5KG645800, Pavir.7NG264000, Pavir.2KG347800, Pavir.6NG216800, Pavir.5KG779600, Pavir.8KG059600, Pavir.5NG284200, Pavir.5KG188400, Pavir.1NG098700, Pavir.3NG257800, Pavir.7NG444100, Pavir.7KG144200, Pavir.J686200, Pavir.9KG398900, Pavir.5KG155300, Pavir.1NG467100, Pavir.9NG185700, Pavir.1KG444600, Pavir.3KG261900, Pavir.7NG142700, Pavir.8NG190000,
Pavir.6NG325500, Pavir.8NG258900, Pavir.6NG227400, Pavir.4NG167000, Pavir.8NG136500, Pavir.4NG106500, Pavir.8NG164800, Pavir.9KG628800, Pavir.8NG302700, Pavir.2NG627600, Pavir.8NG020700, Pavir.2NG037600, Pavir.5NG175900, Pavir.2NG092800, Pavir.4KG372100, Pavir.1NG400800, Pavir.7KG371300, Pavir.2NG030700, Pavir.1KG477400, Pavir.7KG272600, Pavir.9KG107700, Pavir.8NG349700, Pavir.8NG032400, Pavir.3NG065800, Pavir.2NG091300,
Pavir.2KG388800, Pavir.6KG013600, Pavir.2KG511900, Pavir.8KG183100, Pavir.5NG453100, Pavir.5NG616900, Pavir.5KG771200, Pavir.J147100, Pavir.5NG647100, Pavir.9NG450500, Pavir.6NG251400, Pavir.5KG094700, Pavir.6KG205200, Pavir.5NG249400, Pavir.3KG362300, Pavir.3NG143000, Pavir.4KG231700, Pavir.J697500, Pavir.9NG083500, Pavir.9KG386600, Pavir.7KG355300, Pavir.7NG418900, Pavir.7KG010800, Pavir.6NG093100, Pavir.5KG061200,
Pavir.5NG427300, Pavir.3KG197000, Pavir.5KG446900, Pavir.6KG261600, Pavir.6NG307700, Pavir.3KG154800, Pavir.5NG317000, Pavir.8KG306800, Pavir.9NG595700, Pavir.J680700, Pavir.8KG347100, Pavir.5NG218200, Pavir.7KG215100, Pavir.5KG121400, Pavir.5NG604500, Pavir.2NG413300, Pavir.4KG093500, Pavir.4KG198800, Pavir.9NG411000, Pavir.9KG291800, Pavir.9NG130900, Pavir.5NG262200, Pavir.2NG438800, Pavir.2KG368300, Pavir.3NG097900,
Pavir.5NG115400, Pavir.8NG188100, Pavir.3NG023900, Pavir.5NG342200, Pavir.4NG047500, Pavir.3KG399200, Pavir.7NG015000, Pavir.2KG121300, Pavir.7NG267500, Pavir.8NG323600, Pavir.9NG086900, Pavir.9KG612100, Pavir.2KG438000, Pavir.8KG062900, Pavir.2NG204500, Pavir.8NG282600, Pavir.8KG038600, Pavir.5KG327200, Pavir.1KG105600, Pavir.1NG182900, Pavir.2NG140100, Pavir.7NG237500, Pavir.J375500, Pavir.3KG295400, Pavir.7NG119000,
Pavir.2NG446900, Pavir.9KG033200, Pavir.2KG528900, Pavir.7KG426800, Pavir.3KG264400, Pavir.J120300, Pavir.2NG424600, Pavir.7KG372500, Pavir.7KG015100, Pavir.3NG143800, Pavir.4NG237900, Pavir.1KG156200, Pavir.8KG125300, Pavir.3KG122600, Pavir.7NG133300, Pavir.4KG214100, Pavir.8NG253500, Pavir.J437900, Pavir.6KG394800, Pavir.5NG561400, Pavir.7NG389900, Pavir.3KG366300, Pavir.5NG064800, Pavir.9KG477100, Pavir.7KG267800,
Pavir.9NG088400, Pavir.9NG374200, Pavir.3KG249500, Pavir.5NG637700, Pavir.7KG096400, Pavir.9KG166700, Pavir.7NG218400, Pavir.6KG007800, Pavir.9NG194900, Pavir.2NG441000, Pavir.2KG512100, Pavir.3KG258400, Pavir.2KG252100, Pavir.1NG437700, Pavir.2KG068400, Pavir.5KG068200, Pavir.7KG073400, Pavir.8KG033100, Pavir.2KG550400, Pavir.4KG318900, Pavir.6KG120400, Pavir.9NG083800, Pavir.1NG491000, Pavir.6KG177700, Pavir.9NG559800,
Pavir.9KG317500, Pavir.7NG305900, Pavir.3NG288800, Pavir.1NG156200, Pavir.8KG355900, Pavir.9NG480900, Pavir.4NG006000, Pavir.6KG084200, Pavir.2KG007700, Pavir.1NG356700, Pavir.2NG470600, Pavir.9NG041400, Pavir.J118000, Pavir.6NG346800, Pavir.2NG615300, Pavir.6KG025800, Pavir.4KG119900, Pavir.9KG459400, Pavir.5NG407000, Pavir.9KG058400, Pavir.8NG064100, Pavir.5NG039000, Pavir.1KG294700, Pavir.9NG053800, Pavir.5NG130600,
Pavir.7NG319500, Pavir.2NG165800, Pavir.3NG186100, Pavir.2KG436900, Pavir.9NG594500, Pavir.2NG080200, Pavir.9KG082900, Pavir.4KG171800, Pavir.J109200, Pavir.5NG447600, Pavir.2KG169200, Pavir.4KG285200, Pavir.2KG401300, Pavir.J459500, Pavir.8KG195800, Pavir.1KG380000, Pavir.6NG364000, Pavir.4KG193000, Pavir.4KG005600, Pavir.6NG199600, Pavir.9NG639100, Pavir.5NG346500, Pavir.9KG444800, Pavir.5NG218800, Pavir.1KG541300,
Pavir.8NG170500, Pavir.2KG527400, Pavir.6KG080300, Pavir.2KG470700, Pavir.2KG324400, Pavir.7KG157500, Pavir.9NG586100, Pavir.1NG217400, Pavir.8KG232500, Pavir.9NG843500, Pavir.8NG110000, Pavir.7KG308300, Pavir.2NG395200, Pavir.4KG398200, Pavir.9NG590600, Pavir.6NG297100, Pavir.1NG105900, Pavir.5NG516000, Pavir.2KG543200, Pavir.J129700, Pavir.4KG255700, Pavir.9KG184800, Pavir.9NG465900, Pavir.4KG101200, Pavir.8KG055000,
Pavir.9NG187400, Pavir.4NG172500, Pavir.1NG179800, Pavir.2KG563800, Pavir.2KG308500, Pavir.4NG075100, Pavir.5KG576000, Pavir.5KG420100, Pavir.6KG234400, Pavir.3NG005700, Pavir.9NG506900, Pavir.5KG708400, Pavir.6NG139200, Pavir.5KG149500, Pavir.6NG209500, Pavir.2KG389200, Pavir.4NG001100, Pavir.3NG189800, Pavir.4KG185100, Pavir.6NG022000, Pavir.6NG154100, Pavir.8NG185200, Pavir.3NG238400, Pavir.9KG550900, Pavir.9NG363200,
Pavir.6KG299700, Pavir.1KG471600, Pavir.2NG027900, Pavir.3NG155700, Pavir.5KG596800, Pavir.9NG276100, Pavir.1NG212900, Pavir.3KG500400, Pavir.5NG601800, Pavir.2KG013500, Pavir.J612700, Pavir.5KG276900, Pavir.5NG250700, Pavir.9NG722500, Pavir.9KG051100, Pavir.6KG053500, Pavir.1KG225100, Pavir.5NG047800, Pavir.1NG241000, Pavir.5NG294500, Pavir.6NG194900, Pavir.1NG038100, Pavir.1KG518000, Pavir.8KG149200, Pavir.6NG125800,
Pavir.1NG203500, Pavir.5NG637800, Pavir.6NG161100, Pavir.1NG478800, Pavir.6KG325700, Pavir.5NG380800, Pavir.J703900, Pavir.4NG020100, Pavir.8NG149000, Pavir.9KG448700, Pavir.3NG034100, Pavir.6NG253700, Pavir.7NG270700, Pavir.5KG387500, Pavir.7KG046600, Pavir.7NG118800, Pavir.8NG333300, Pavir.4KG393600, Pavir.1KG242200, Pavir.3KG208200, Pavir.8NG239800, Pavir.1NG306200, Pavir.2NG236400, Pavir.3KG491100, Pavir.2NG193100,
Pavir.5KG210000, Pavir.3KG408000, Pavir.4NG085900, Pavir.2KG514500, Pavir.9NG194200, Pavir.5KG401000, Pavir.4NG008000, Pavir.1KG238800, Pavir.7KG326700, Pavir.8KG277300, Pavir.7NG195200, Pavir.9KG533900, Pavir.6NG179100, Pavir.8KG113900, Pavir.8NG057800, Pavir.2NG310700, Pavir.9KG110600, Pavir.3KG033500, Pavir.2NG602900, Pavir.8KG360600, Pavir.1KG268200, Pavir.9KG443200, Pavir.1NG195100, Pavir.2NG328200, Pavir.1NG314300,
Pavir.3NG070500, Pavir.1NG063700, Pavir.8KG166900, Pavir.8KG349500, Pavir.8KG290800, Pavir.6NG326100, Pavir.5KG734500, Pavir.4KG353000, Pavir.9NG281200, Pavir.2KG081300, Pavir.9KG138000, Pavir.8NG182800, Pavir.5KG119800, Pavir.2NG084500, Pavir.5NG408800, Pavir.9KG636100, Pavir.5KG124300, Pavir.2NG550400, Pavir.1KG193600, Pavir.6NG259200, Pavir.4KG141300, Pavir.8KG184100, Pavir.4NG207400, Pavir.5KG507400, Pavir.4KG139700,
Pavir.6KG202700, Pavir.8NG253900, Pavir.6KG001000, Pavir.2KG503600, Pavir.4KG224800, Pavir.7KG192400, Pavir.5NG373400, Pavir.7NG137600, Pavir.7NG001400, Pavir.J578400, Pavir.7NG210700, Pavir.1NG460300, Pavir.6NG312800, Pavir.3KG501900, Pavir.1KG505400, Pavir.1NG565400, Pavir.6KG029900, Pavir.6NG105100, Pavir.8KG382000, Pavir.2KG057900, Pavir.7NG426400, Pavir.J544500, Pavir.6NG243600, Pavir.8NG286800, Pavir.4KG299400,
Pavir.5NG456900, Pavir.4KG122100, Pavir.2KG170900, Pavir.6NG029700, Pavir.6KG200200, Pavir.4KG346900, Pavir.3KG288400, Pavir.8NG278800, Pavir.1NG066600, Pavir.1KG149900, Pavir.5KG326400, Pavir.J314300, Pavir.9KG049200, Pavir.1NG543500, Pavir.8NG230300, Pavir.7KG067700, Pavir.7NG101300, Pavir.6NG009600, Pavir.2NG168000, Pavir.7NG319200, Pavir.9NG838600, Pavir.9NG359700, Pavir.J243500, Pavir.3KG127500, Pavir.4NG072200,
Pavir.9KG167900, Pavir.6KG022100, Pavir.6NG181600, Pavir.3KG095600, Pavir.7KG137600, Pavir.6KG257200, Pavir.5KG327300, Pavir.8NG034200, Pavir.4KG283400, Pavir.4NG177900, Pavir.2KG105800, Pavir.3KG077400, Pavir.2KG220600, Pavir.7NG209500, Pavir.4NG256900, Pavir.2NG105400, Pavir.1KG556800, Pavir.9KG023200, Pavir.2NG565900, Pavir.1KG397500, Pavir.2KG081100, Pavir.J348000, Pavir.6KG289500, Pavir.2KG156200, Pavir.5KG563100,
Pavir.9NG296300, Pavir.7KG379000, Pavir.9KG420500, Pavir.1NG453600, Pavir.1KG434800, Pavir.J298100, Pavir.4KG003800, Pavir.9KG636000, Pavir.5NG041100, Pavir.8NG232300, Pavir.9KG162700, Pavir.2KG250000, Pavir.2KG576800, Pavir.6NG275300, Pavir.2NG610900, Pavir.9NG537800, Pavir.6KG022900, Pavir.5KG356100, Pavir.5KG676900, Pavir.4NG332300, Pavir.9NG300400, Pavir.1NG264600, Pavir.1NG563300, Pavir.2NG378200, Pavir.2NG320900,
Pavir.4NG221400, Pavir.5NG164300, Pavir.9NG278300, Pavir.2KG014800, Pavir.2NG175600, Pavir.3KG435600, Pavir.3KG246800, Pavir.1NG237000, Pavir.6KG331800, Pavir.3KG513300, Pavir.8NG105100, Pavir.5KG347100, Pavir.5KG563600, Pavir.5NG296200, Pavir.2KG583100, Pavir.2KG553400, Pavir.1NG279100, Pavir.3KG481600, Pavir.9NG041900, Pavir.3NG072400, Pavir.7NG275200, Pavir.6KG326000, Pavir.5KG387300, Pavir.5NG546500, Pavir.6NG252100,
Pavir.8KG171900, Pavir.4NG062300, Pavir.5KG292900, Pavir.2NG380300, Pavir.8KG091100, Pavir.6NG196800, Pavir.5KG641100, Pavir.7KG200700, Pavir.1KG477900, Pavir.9NG449800, Pavir.J433400, Pavir.9KG089300, Pavir.2NG270300, Pavir.J477800, Pavir.7KG426900, Pavir.2NG581500, Pavir.8NG245900, Pavir.5NG127200, Pavir.6NG087000, Pavir.1KG240700, Pavir.2KG155100, Pavir.1KG072800, Pavir.9KG620700, Pavir.6NG273900, Pavir.9KG033700,
Pavir.J486300, Pavir.7KG098900, Pavir.J405600, Pavir.7KG139700, Pavir.1KG146400, Pavir.9NG031600, Pavir.2NG650800, Pavir.5NG051000, Pavir.4KG107000, Pavir.9KG164700, Pavir.5KG726500, Pavir.6KG080200, Pavir.6KG017200, Pavir.3KG086600, Pavir.5KG173800, Pavir.3KG287400, Pavir.7KG295900, Pavir.1KG077100, Pavir.1NG262600, Pavir.2KG098100, Pavir.5KG210900, Pavir.4KG259800, Pavir.1NG480600, Pavir.2NG167500, Pavir.7NG110300,
Pavir.J673000, Pavir.6NG305300, Pavir.3KG072100, Pavir.3KG219800, Pavir.6KG044600, Pavir.6KG318000, Pavir.5NG077600, Pavir.J215000, Pavir.5NG090300, Pavir.1NG237700, Pavir.8NG329900, Pavir.2NG090300, Pavir.6KG382500, Pavir.2NG234100, Pavir.7KG219900, Pavir.J375700, Pavir.5NG116600, Pavir.1KG032900, Pavir.5KG562500, Pavir.3NG313200, Pavir.4NG213000, Pavir.8NG096100, Pavir.1NG226600, Pavir.6NG305000, Pavir.6KG407900,
Pavir.7NG326100, Pavir.3KG284300, Pavir.1KG124900, Pavir.7NG191600, Pavir.8KG393900, Pavir.7KG270600, Pavir.7NG391500, Pavir.5KG138200, Pavir.8NG178000, Pavir.8NG202800, Pavir.3KG204900, Pavir.1KG207200, Pavir.J660100, Pavir.7KG316800, Pavir.1NG464300, Pavir.5KG585300, Pavir.9KG077800, Pavir.3KG400100, Pavir.8KG248200, Pavir.2KG364000, Pavir.1NG509700, Pavir.J690400, Pavir.9NG532600, Pavir.6NG094600, Pavir.4KG127800,
Pavir.2KG318400, Pavir.9NG018400, Pavir.9NG023500, Pavir.7NG117100, Pavir.3KG363400, Pavir.1KG093700, Pavir.9NG819600, Pavir.9KG464800, Pavir.9KG146900, Pavir.4KG280400, Pavir.7KG039100, Pavir.6KG183800, Pavir.9NG814900, Pavir.9NG495200, Pavir.9KG153100, Pavir.9NG828100, Pavir.3KG434500, Pavir.9NG180500, Pavir.4NG080600, Pavir.6NG219500, Pavir.5KG470400, Pavir.8KG357800, Pavir.3NG086800, Pavir.2NG356000, Pavir.3KG479700,
Pavir.9NG754500, Pavir.2NG192600, Pavir.9NG579900, Pavir.5KG039200, Pavir.2NG515500, Pavir.3NG210100, Pavir.9KG579300, Pavir.4KG211400, Pavir.4KG249700, Pavir.2KG106000, Pavir.7KG196100, Pavir.1NG237500, Pavir.2KG080500, Pavir.4KG090600, Pavir.7KG026600, Pavir.9NG755500, Pavir.4KG337400, Pavir.6NG247000, Pavir.2KG413700, Pavir.7NG164600, Pavir.9KG522300, Pavir.J258100, Pavir.5NG517000, Pavir.5KG661200, Pavir.8NG097100,
Pavir.5KG149300, Pavir.6KG103000, Pavir.3NG162100, Pavir.3NG043500, Pavir.4NG213800, Pavir.2NG235200, Pavir.5NG186300, Pavir.5KG758100, Pavir.3KG495300, Pavir.J596700, Pavir.1NG497400, Pavir.9NG654900, Pavir.5NG395100, Pavir.4NG228500, Pavir.3NG308100, Pavir.9NG264800, Pavir.9KG191700, Pavir.7KG211100, Pavir.5KG012900, Pavir.4KG205000, Pavir.5NG284300, Pavir.4KG021500, Pavir.9NG663100, Pavir.5NG043100, Pavir.5NG171900,
Pavir.5KG630400, Pavir.3NG051000, Pavir.2KG158400, Pavir.8KG225900, Pavir.6KG408100, Pavir.J464100, Pavir.7NG410500, Pavir.4NG258400, Pavir.1NG420400, Pavir.1NG383900, Pavir.4NG313700, Pavir.4NG170300, Pavir.9NG150700, Pavir.2NG290300, Pavir.6NG216200, Pavir.3NG078200, Pavir.8KG205200, Pavir.4KG240600, Pavir.6KG004900, Pavir.9NG185600, Pavir.5NG101000, Pavir.5NG045700, Pavir.2KG519200, Pavir.9NG440000, Pavir.6NG326600,
Pavir.J186900, Pavir.7KG083300, Pavir.2NG516100, Pavir.8KG378500, Pavir.9NG482600, Pavir.3NG138100, Pavir.8NG215900, Pavir.9KG031200, Pavir.1NG464200, Pavir.1NG307100, Pavir.8NG084400, Pavir.7NG232500, Pavir.2NG477900, Pavir.6KG054900, Pavir.7NG138200, Pavir.5NG338100, Pavir.6NG218200, Pavir.1KG433500, Pavir.1KG385900, Pavir.9NG067900, Pavir.1NG079600, Pavir.9NG042400, Pavir.6NG093200, Pavir.7NG224100, Pavir.6NG193500,
Pavir.2NG361700, Pavir.J267800, Pavir.2NG041000, Pavir.3KG105400, Pavir.9NG824300, Pavir.9KG359400, Pavir.3KG400200, Pavir.9KG340100, Pavir.7KG224200, Pavir.5KG374700, Pavir.9NG494200, Pavir.4KG323000, Pavir.3NG107000, Pavir.2KG267700, Pavir.4NG248300, Pavir.1KG372700, Pavir.3KG057000, Pavir.4NG089300, Pavir.4NG107900, Pavir.3NG134200, Pavir.2NG000200, Pavir.4NG207500, Pavir.2NG334900, Pavir.1KG476400, Pavir.4KG043300,
Pavir.3KG257400, Pavir.J568200, Pavir.7NG098300, Pavir.6KG297500, Pavir.4NG073600, Pavir.7KG366000, Pavir.4KG024200, Pavir.6KG357800, Pavir.5KG735100, Pavir.9KG641900, Pavir.7NG428700, Pavir.3KG138600, Pavir.8KG365400, Pavir.4NG339200, Pavir.J224100, Pavir.6KG155000, Pavir.4NG332200, Pavir.8KG213300, Pavir.1KG137500, Pavir.8KG282900, Pavir.7NG019100, Pavir.9KG245500, Pavir.8KG123100, Pavir.2KG374100, Pavir.3KG019100,
Pavir.9KG142000, Pavir.3KG328400, Pavir.J716100, Pavir.5NG519300, Pavir.J682600, Pavir.1NG211500, Pavir.9NG583100, Pavir.8KG190300, Pavir.9KG040900, Pavir.9NG327800, Pavir.3NG166000, Pavir.9NG553100, Pavir.1NG350100, Pavir.1KG050600, Pavir.8NG030800, Pavir.3NG180400, Pavir.2NG641400, Pavir.1NG180700, Pavir.6KG151000, Pavir.5KG029400, Pavir.2NG041900, Pavir.4KG212500, Pavir.9NG250500, Pavir.5KG396000, Pavir.2NG227900,
Pavir.3KG093200, Pavir.3KG433000, Pavir.5NG227300, Pavir.4KG319600, Pavir.7KG080700, Pavir.8NG118200, Pavir.J379500, Pavir.5KG285200, Pavir.4KG021600, Pavir.1KG137000, Pavir.6KG100400, Pavir.2NG398200, Pavir.7NG082500, Pavir.6KG078000, Pavir.2KG398200, Pavir.1NG313800, Pavir.3KG326500, Pavir.5KG072800, Pavir.1KG196600, Pavir.2NG509500, Pavir.7KG216900, Pavir.5NG243300, Pavir.6NG308600, Pavir.1KG278900, Pavir.1NG496200,
Pavir.8NG334000, Pavir.6NG242400, Pavir.7NG000400, Pavir.9NG251900, Pavir.7KG430800, Pavir.2NG000400, Pavir.5KG756000, Pavir.5NG049300, Pavir.7NG197000, Pavir.9NG168000, Pavir.5NG212700, Pavir.2KG013700, Pavir.1NG007700, Pavir.9NG262000, Pavir.8NG291800, Pavir.9NG659300, Pavir.3KG558300, Pavir.7NG251900, Pavir.7NG390000, Pavir.J227700, Pavir.3KG203700, Pavir.2NG438100, Pavir.3KG393500, Pavir.5NG238000, Pavir.1KG325800,
Pavir.3NG153100, Pavir.4NG138900, Pavir.2NG147700, Pavir.J327500, Pavir.6KG003600, Pavir.3NG064400, Pavir.1NG466100, Pavir.8KG050200, Pavir.2NG315400, Pavir.3KG114500, Pavir.5KG120800, Pavir.6KG298700, Pavir.6KG196300, Pavir.7KG000500, Pavir.3NG130600, Pavir.6KG285000, Pavir.6KG016900, Pavir.8KG280600, Pavir.6KG343100, Pavir.7KG349600, Pavir.9NG732800, Pavir.9NG533400, Pavir.5NG228100, Pavir.2NG480300, Pavir.3KG457600,
Pavir.6KG131900, Pavir.2NG314300, Pavir.7NG073100, Pavir.6NG261700, Pavir.9KG429500, Pavir.1KG115300, Pavir.8NG122300, Pavir.5KG599900, Pavir.4KG189300, Pavir.5KG221700, Pavir.5KG291200, Pavir.1NG340900, Pavir.7KG094700, Pavir.9NG148900, Pavir.7NG371400, Pavir.7KG246600, Pavir.6KG339700, Pavir.5NG135600, Pavir.7KG404500, Pavir.8KG135100, Pavir.9NG012100, Pavir.1NG123500, Pavir.9NG382500, Pavir.9NG829900, Pavir.4KG072300,
Pavir.6KG144300, Pavir.2KG451900, Pavir.1NG004000, Pavir.9KG090300, Pavir.2NG199900, Pavir.2KG412800, Pavir.J276000, Pavir.7NG294200, Pavir.8KG063000, Pavir.2KG323300, Pavir.2KG569900, Pavir.6NG153300, Pavir.9NG707900, Pavir.2NG497000, Pavir.1KG339900, Pavir.1KG213000, Pavir.3KG324200, Pavir.6NG224200, Pavir.J337700, Pavir.4KG099500, Pavir.J663700, Pavir.2KG228200, Pavir.2NG617000, Pavir.7KG226300, Pavir.2KG136200
